Protein homeostasis > protein quality control > Hsp90 chaperone system
Citrus clementina, MapMan bin assignment (PLAZA 5.0)

Identifier: 19.1.6
Parent bin: Protein homeostasis > protein quality control
Child terms with annotated genes: Protein homeostasis > protein quality control > Hsp90 chaperone system > chaperone (Hsp90) (6); Protein homeostasis > protein quality control > Hsp90 chaperone system > Hsp90-co-chaperone (P23) (4); Protein homeostasis > protein quality control > Hsp90 chaperone system > Hsp90-co-chaperone (SGT1) (1)

Protein homeostasis > protein quality control > Hsp90 chaperone system > chaperone (Hsp90) (6):
LOC18055466, LOC18033006, LOC18052027, LOC18045031, LOC18040385, LOC18048142

Protein homeostasis > protein quality control > Hsp90 chaperone system > Hsp90-co-chaperone (P23) (4):
LOC18042700, Ciclev10024175m.g, LOC18047195, LOC18048618

Protein homeostasis > protein quality control > Hsp90 chaperone system > Hsp90-co-chaperone (SGT1) (1):
LOC18031926
